Organism: Polynucleobacter aenigmaticus. Proteins placed by automatic annotation (unreviewed entries).

Sub-pathway: pyridoxal 5'-phosphate from pyridoxine 5'-phosphate
Step 1 of 1: pyridoxal 5'-phosphate synthase (EC 1.4.3.5). Genes: pdxH (CBI30_02810, A0A254Q9E3)
  pyridoxine 5'-phosphate + O2 = pyridoxal 5'-phosphate + H2O2 [RHEA:15149]
  pyridoxamine 5'-phosphate + O2 + H2O = pyridoxal 5'-phosphate + H2O2 + NH4(+) [RHEA:15817]

Pathway: pyridoxal 5'-phosphate salvage (cofactor metabolism) in Polynucleobacter aenigmaticus.
